Photosynthesis > photophosphorylation > chlororespiration > NADH dehydrogenase-like (NDH) complex > subcomplex B > component PnsB3/NDF4
Elaeis guineensis, MapMan bin assignment (PLAZA 5.0)

Identifier: 1.1.8.1.3.3
Parent bin: Photosynthesis > photophosphorylation > chlororespiration > NADH dehydrogenase-like (NDH) complex > subcomplex B

Genes assigned to this bin (1):
- p5.00_sc00023_p0104
